Organism: Halosimplex rubrum. Proteins placed by automatic annotation (unreviewed entries).

Sub-pathway: L-valine from pyruvate
Step 1 of 4: acetolactate synthase (EC 2.2.1.6). Genes: ilvB (HZS55_14870, A0A7D5T6Z0)
  2 pyruvate + H(+) = (2S)-2-acetolactate + CO2 [RHEA:25249]
Step 2 of 4: ketol-acid reductoisomerase (NADP(+)) (EC 1.1.1.86); ketol-acid reductoisomerase [NAD(P)(+)] (EC 1.1.1.383); ketol-acid reductoisomerase (NAD(+)) (EC 1.1.1.382). Genes: ilvC (HZS55_14880, A0A7D5T7P3)
  (2R)-2,3-dihydroxy-3-methylbutanoate + NADP(+) = (2S)-2-acetolactate + NADPH + H(+) [RHEA:22068]
  (2R,3R)-2,3-dihydroxy-3-methylpentanoate + NADP(+) = (S)-2-ethyl-2-hydroxy-3-oxobutanoate + NADPH + H(+) [RHEA:13493]
  (2R)-2,3-dihydroxy-3-methylbutanoate + NAD(+) = (2S)-2-acetolactate + NADH + H(+) [RHEA:30627]
Step 3 of 4: dihydroxy-acid dehydratase (EC 4.2.1.9). Genes: ilvD (HZS55_02610, A0A7D5P318)
  (2R)-2,3-dihydroxy-3-methylbutanoate = 3-methyl-2-oxobutanoate + H2O [RHEA:24809]
  (2R,3R)-2,3-dihydroxy-3-methylpentanoate = (S)-3-methyl-2-oxopentanoate + H2O [RHEA:27694]
Step 4 of 4: branched-chain-amino-acid transaminase (EC 2.6.1.42). Genes: ilvE (HZS55_01430, A0A7D5SY54)
  L-valine + 2-oxoglutarate = 3-methyl-2-oxobutanoate + L-glutamate [RHEA:24813]
  L-leucine + 2-oxoglutarate = 4-methyl-2-oxopentanoate + L-glutamate [RHEA:18321]
  L-isoleucine + 2-oxoglutarate = (S)-3-methyl-2-oxopentanoate + L-glutamate [RHEA:24801]

Not placed at a step:
Other members. Genes: ilvN (HZS55_14875, A0A7D5TPZ1)

Pathway: L-valine biosynthesis (amino-acid biosynthesis) in Halosimplex rubrum.
